XMP biosynthesis via de novo pathway in Pikeienuella piscinae

Class: Purine metabolism. Proteins placed by automatic annotation (unreviewed entries).

Sub-pathway: XMP from IMP
Step 1 of 1: IMP dehydrogenase (EC 1.1.1.205). Genes: guaB (G5B40_05450, A0A7L5BYH9)
  IMP + NAD(+) + H2O = XMP + NADH + H(+) [RHEA:11708]
